Pathway: Phenylalanine, tyrosine and tryptophan biosynthesis - Strigops habroptila (Kakapo)
KEGG pathway shab00400
Organism: Strigops habroptila (Kakapo) (Eukaryotes > Animals > Birds > Psittaciformes)
Projected from a reference pathway through KEGG orthologs, so not all of it need apply to this organism.
Class: Metabolism > Amino acid metabolism

Reactions:
- Phenylpyruvate <=> L-Phenylalanine. L-Phenylalanine + 2-Oxoglutarate <=> Phenylpyruvate + L-Glutamate (R00694, EC 2.6.1.1, 2.6.1.5). Catalysed by tyrosine aminotransferase: TAT (115618950); aspartate aminotransferase, cytoplasmic: GOT1 (115608020); aspartate aminotransferase, mitochondrial: 115619202, GOT2 (115619485).
- 3-(4-Hydroxyphenyl)pyruvate <=> L-Tyrosine. L-Tyrosine + 2-Oxoglutarate <=> 3-(4-Hydroxyphenyl)pyruvate + L-Glutamate (R00734, EC 2.6.1.1, 2.6.1.5). Catalysed by tyrosine aminotransferase: TAT; aspartate aminotransferase, cytoplasmic: GOT1; aspartate aminotransferase, mitochondrial: 115619202, GOT2.
- L-Phenylalanine => Phenylpyruvate. L-Phenylalanine + H2O + Oxygen <=> Phenylpyruvate + Ammonia + Hydrogen peroxide (R00689, EC 1.4.3.2). Catalysed by L-amino-acid oxidase: IL4I1 (115618843).
- L-Phenylalanine => L-Tyrosine. Tetrahydrobiopterin + L-Phenylalanine + Oxygen <=> Dihydrobiopterin + L-Tyrosine + H2O (R01795, EC 1.14.16.1). Catalysed by phenylalanine-4-hydroxylase: PAH (115605548).
- L-Tyrosine => 3-(4-Hydroxyphenyl)pyruvate. L-Tyrosine + H2O + Oxygen <=> 3-(4-Hydroxyphenyl)pyruvate + Ammonia + Hydrogen peroxide (R00729, EC 1.4.3.2). Catalysed by L-amino-acid oxidase: IL4I1.
